EMBL GEMs Tumebacillus flagellatus GST4: Cell Envelope Biosynthesis
Organism: Tumebacillus flagellatus GST4
105 reactions and 44 genes.
The model file names no subsystems; reactions are grouped by the subsystem or pathway that their identifiers have in BiGG, VMH, KEGG or MetaCyc, so a group may be only a fragment of its pathway.

1. 3-oxoacyl-[acyl-carrier-protein] reductase (n-C4:0), EC 1.1.1.100
   Acetoacetyl-ACP + H+ + NADPH <=> (3R)-3-Hydroxyacyl-[acyl-carrier protein] + NADP+  (cytosol)
   Genes: WP_038085027.1 or WP_038085626.1 or WP_038089920.1 or WP_038091689.1 or WP_052036235.1

2. 3-hydroxyacyl-[acyl-carrier-protein] dehydratase (n-C4:0), EC 4.2.1.58
   (3R)-3-Hydroxyacyl-[acyl-carrier protein] => But-2-enoyl-[acyl-carrier protein] + H2O  (cytosol)
   Genes: WP_038083151.1 or WP_038090881.1

3. Enoyl-[acyl-carrier-protein] reductase (NADPH) (n-C4:0), EC 2.3.1.86
   But-2-enoyl-[acyl-carrier protein] + H+ + NADPH => Butyryl-ACP (n-C4:0ACP) + NADP+  (cytosol)

4. 3-oxoacyl-[acyl-carrier-protein] synthase (n-C6:0), EC 2.3.1.86
   Butyryl-ACP (n-C4:0ACP) + H+ + Malonyl-[acyl-carrier protein] => 3-Oxohexanoyl-[acyl-carrier protein] + Acyl carrier protein + CO2  (cytosol)
   Genes: WP_038083148.1 or WP_038085627.1 or WP_038091686.1 or WP_038091692.1

5. 3-oxoacyl-[acyl-carrier-protein] reductase (n-C6:0), EC 2.3.1.86
   3-Oxohexanoyl-[acyl-carrier protein] + H+ + NADPH <=> (R)-3-Hydroxyhexanoyl-[acyl-carrier protein] + NADP+  (cytosol)
   Genes: WP_038085027.1 or WP_038085626.1 or WP_038089920.1 or WP_038091689.1 or WP_052036235.1

6. 3-hydroxyacyl-[acyl-carrier-protein] dehydratase (n-C6:0), EC 4.2.1.59
   (R)-3-Hydroxyhexanoyl-[acyl-carrier protein] => H2O + Trans-Hex-2-enoyl-[acyl-carrier protein]  (cytosol)
   Genes: WP_038083151.1 or WP_038090881.1

7. Enoyl-[acyl-carrier-protein] reductase (NADH) (n-C6:0), EC 2.3.1.-
   H+ + NADH + Trans-Hex-2-enoyl-[acyl-carrier protein] => Hexanoyl-ACP (n-C6:0ACP) + NAD+  (cytosol)

8. 3-oxoacyl-[acyl-carrier-protein] synthase (n-C8:0), EC 2.3.1.86
   H+ + Hexanoyl-ACP (n-C6:0ACP) + Malonyl-[acyl-carrier protein] => 3-Oxooctanoyl-[acyl-carrier protein] + Acyl carrier protein + CO2  (cytosol)
   Genes: WP_038083148.1 or WP_038085627.1 or WP_038091686.1 or WP_038091692.1

9. 3-oxoacyl-[acyl-carrier-protein] reductase (n-C8:0), EC 2.3.1.86
   3-Oxooctanoyl-[acyl-carrier protein] + H+ + NADPH <=> (R)-3-Hydroxyoctanoyl-[acyl-carrier protein] + NADP+  (cytosol)
   Genes: WP_038085027.1 or WP_038085626.1 or WP_038089920.1 or WP_038091689.1 or WP_052036235.1

10. 3-hydroxyacyl-[acyl-carrier-protein] dehydratase (n-C8:0), EC 4.2.1.59
   (R)-3-Hydroxyoctanoyl-[acyl-carrier protein] => H2O + Trans-Oct-2-enoyl-[acyl-carrier protein]  (cytosol)
   Genes: WP_038083151.1 or WP_038090881.1

11. Enoyl-[acyl-carrier-protein] reductase (NADPH) (n-C8:0), EC 2.3.1.86
   H+ + NADPH + Trans-Oct-2-enoyl-[acyl-carrier protein] => NADP+ + Octanoyl-ACP (n-C8:0ACP)  (cytosol)

12. 3-oxoacyl-[acyl-carrier-protein] synthase (n-C10:0), EC 2.3.1.86
   H+ + Malonyl-[acyl-carrier protein] + Octanoyl-ACP (n-C8:0ACP) => 3-Oxodecanoyl-[acyl-carrier protein] + Acyl carrier protein + CO2  (cytosol)
   Genes: WP_038083148.1 or WP_038085627.1 or WP_038091686.1 or WP_038091692.1

13. 3-oxoacyl-[acyl-carrier-protein] reductase (n-C10:0), EC 2.3.1.86
   3-Oxodecanoyl-[acyl-carrier protein] + H+ + NADPH <=> (R)-3-Hydroxydecanoyl-[acyl-carrier protein] + NADP+  (cytosol)
   Genes: WP_038085027.1 or WP_038085626.1 or WP_038089920.1 or WP_038091689.1 or WP_052036235.1

14. 3-hydroxyacyl-[acyl-carrier-protein] dehydratase (n-C10:0), EC 4.2.1.59
   (R)-3-Hydroxydecanoyl-[acyl-carrier protein] => H2O + Trans-Dec-2-enoyl-[acyl-carrier protein]  (cytosol)
   Genes: WP_038083151.1 or WP_038090881.1

15. Trans-2-decenoyl-ACP isomerase
   Trans-Dec-2-enoyl-[acyl-carrier protein] <=> Cis-dec-3-enoyl-[acyl-carrier protein] (n-C10:1)  (cytosol)
   Genes: WP_038083151.1

16. 3-oxoacyl-[acyl-carrier-protein] synthase (n-C12:1), EC 2.3.1.41
   Cis-dec-3-enoyl-[acyl-carrier protein] (n-C10:1) + H+ + Malonyl-[acyl-carrier protein] => 3-oxo-cis-dodec-5-enoyl-[acyl-carrier protein] + Acyl carrier protein + CO2  (cytosol)
   Genes: WP_038083148.1 or WP_038085627.1 or WP_038091686.1 or WP_038091692.1

17. 3-oxoacyl-[acyl-carrier-protein] reductase (n-C12:1), EC 1.1.1.100
   3-oxo-cis-dodec-5-enoyl-[acyl-carrier protein] + H+ + NADPH => (R)-3-hydroxy-cis-dodec-5-enoyl-[acyl-carrier protein] + NADP+  (cytosol)
   Genes: WP_038085027.1 or WP_038085626.1 or WP_038089920.1 or WP_038091689.1 or WP_052036235.1

18. 3-hydroxyacyl-[acyl-carrier-protein] dehydratase (n-C12:1), EC 4.2.1.61
   (R)-3-hydroxy-cis-dodec-5-enoyl-[acyl-carrier protein] => H2O + Trans-3-cis-5-dodecenoyl-[acyl-carrier protein]  (cytosol)
   Genes: WP_038083151.1 or WP_038090881.1

19. Enoyl-[acyl-carrier-protein] reductase (NADH) (n-C12:1), EC 1.3.1.9
   H+ + NADH + Trans-3-cis-5-dodecenoyl-[acyl-carrier protein] => Cis-dodec-5-enoyl-[acyl-carrier protein] (n-C12:1) + NAD+  (cytosol)

20. 3-oxoacyl-[acyl-carrier-protein] synthase (n-C14:1), EC 2.3.1.41
   Cis-dodec-5-enoyl-[acyl-carrier protein] (n-C12:1) + H+ + Malonyl-[acyl-carrier protein] => 3-oxo-cis-myristol-7-eoyl-[acyl-carrier protein] + Acyl carrier protein + CO2  (cytosol)
   Genes: WP_038083148.1 or WP_038085627.1 or WP_038091686.1 or WP_038091692.1

21. 3-oxoacyl-[acyl-carrier-protein] reductase (n-C14:1), EC 1.1.1.100
   3-oxo-cis-myristol-7-eoyl-[acyl-carrier protein] + H+ + NADPH => (R)-3-hydroxy-cis-myristol-7-eoyl-[acyl-carrier protein] + NADP+  (cytosol)
   Genes: WP_038085027.1 or WP_038085626.1 or WP_038089920.1 or WP_038091689.1 or WP_052036235.1

22. 3-hydroxyacyl-[acyl-carrier-protein] dehydratase (n-C14:1), EC 4.2.1.61
   (R)-3-hydroxy-cis-myristol-7-eoyl-[acyl-carrier protein] => H2O + Trans-3-cis-7-myristoleoyl-[acyl-carrier protein]  (cytosol)
   Genes: WP_038083151.1 or WP_038090881.1

23. Enoyl-[acyl-carrier-protein] reductase (NADH) (n-C14:1), EC 1.3.1.9
   H+ + NADH + Trans-3-cis-7-myristoleoyl-[acyl-carrier protein] => NAD+ + Cis-tetradec-7-enoyl-[acyl-carrier protein] (n-C14:1)  (cytosol)

24. 3-oxoacyl-[acyl-carrier-protein] synthase (n-C16:1), EC 2.3.1.41
   H+ + Malonyl-[acyl-carrier protein] + Cis-tetradec-7-enoyl-[acyl-carrier protein] (n-C14:1) => 3-oxo-cis-palm-9-eoyl-[acyl-carrier protein] + Acyl carrier protein + CO2  (cytosol)
   Genes: WP_038083148.1 or WP_038085627.1 or WP_038091686.1 or WP_038091692.1

25. 3-oxoacyl-[acyl-carrier-protein] reductase (n-C16:1), EC 1.1.1.100
   3-oxo-cis-palm-9-eoyl-[acyl-carrier protein] + H+ + NADPH => (R)-3-hydroxy-cis-palm-9-eoyl-[acyl-carrier protein] + NADP+  (cytosol)
   Genes: WP_038085027.1 or WP_038085626.1 or WP_038089920.1 or WP_038091689.1 or WP_052036235.1

26. 3-hydroxyacyl-[acyl-carrier-protein] dehydratase (n-C16:1), EC 4.2.1.61
   (R)-3-hydroxy-cis-palm-9-eoyl-[acyl-carrier protein] => H2O + Trans-3-cis-9-palmitoleoyl-[acyl-carrier protein]  (cytosol)
   Genes: WP_038083151.1 or WP_038090881.1

27. Enoyl-[acyl-carrier-protein] reductase (NADPH) (n-C16:1), EC 1.3.1.10
   H+ + NADPH + Trans-3-cis-9-palmitoleoyl-[acyl-carrier protein] => Cis-hexadec-9-enoyl-[acyl-carrier protein] (n-C16:1) + NADP+  (cytosol)

28. 3-oxoacyl-[acyl-carrier-protein] synthase (n-C18:1), EC 2.3.1.179
   H+ + Cis-hexadec-9-enoyl-[acyl-carrier protein] (n-C16:1) + Malonyl-[acyl-carrier protein] => 3-oxo-cis-vacc-11-enoyl-[acyl-carrier protein] + Acyl carrier protein + CO2  (cytosol)
   Genes: WP_038083148.1 or WP_038085627.1 or WP_038091686.1 or WP_038091692.1

29. 3-oxoacyl-[acyl-carrier-protein] reductase (n-C18:1), EC 1.1.1.100
   3-oxo-cis-vacc-11-enoyl-[acyl-carrier protein] + H+ + NADPH => (R)-3-hydroxy-cis-vacc-11-enoyl-[acyl-carrier protein] + NADP+  (cytosol)
   Genes: WP_038085027.1 or WP_038085626.1 or WP_038089920.1 or WP_038091689.1 or WP_052036235.1

30. 3-hydroxyacyl-[acyl-carrier-protein] dehydratase (n-C18:1), EC 4.2.1.61
   (R)-3-hydroxy-cis-vacc-11-enoyl-[acyl-carrier protein] => H2O + Trans-3-cis-11-vacceoyl-[acyl-carrier protein]  (cytosol)
   Genes: WP_038083151.1 or WP_038090881.1

31. Enoyl-[acyl-carrier-protein] reductase (NADH) (n-C18:1), EC 1.3.1.9
   H+ + NADH + Trans-3-cis-11-vacceoyl-[acyl-carrier protein] => NAD+ + Cis-octadec-11-enoyl-[acyl-carrier protein] (n-C18:1)  (cytosol)

32. Acyl-[acyl-carrier-protein] synthetase (n-C14:0), EC 6.2.1.20
   Acyl carrier protein + ATP + Tetradecanoate (n-C14:0) => AMP + Myristoyl-ACP (n-C14:0ACP) + Diphosphate  (cytosol)
   Genes: WP_038085543.1

33. 3-oxoacyl-[acyl-carrier-protein] synthase (n-C16:0), EC 2.3.1.86
   H+ + Malonyl-[acyl-carrier protein] + Myristoyl-ACP (n-C14:0ACP) => 3-Oxohexadecanoyl-[acyl-carrier protein] + Acyl carrier protein + CO2  (cytosol)
   Genes: WP_038083148.1 or WP_038085627.1 or WP_038091686.1 or WP_038091692.1

34. 3-oxoacyl-[acyl-carrier-protein] reductase (n-C16:0), EC 2.3.1.86
   3-Oxohexadecanoyl-[acyl-carrier protein] + H+ + NADPH <=> R-3-hydroxypalmitoyl-[acyl-carrier protein] + NADP+  (cytosol)
   Genes: WP_038085027.1 or WP_038085626.1 or WP_038089920.1 or WP_038091689.1 or WP_052036235.1

35. 3-hydroxyacyl-[acyl-carrier-protein] dehydratase (n-C16:0), EC 4.2.1.59
   R-3-hydroxypalmitoyl-[acyl-carrier protein] => H2O + Trans-Hexadec-2-enoyl-[acyl-carrier protein]  (cytosol)
   Genes: WP_038083151.1 or WP_038090881.1

36. Enoyl-[acyl-carrier-protein] reductase (NADH) (n-C16:0), EC 1.3.1.9
   H+ + NADH + Trans-Hexadec-2-enoyl-[acyl-carrier protein] => NAD+ + Palmitoyl-ACP (n-C16:0ACP)  (cytosol)

37. 3-oxoacyl-[acyl-carrier-protein] synthase (n-C18:0), EC 2.3.1.41
   H+ + Malonyl-[acyl-carrier protein] + Palmitoyl-ACP (n-C16:0ACP) => 3-Oxooctadecanoyl-[acyl-carrier protein] + Acyl carrier protein + CO2  (cytosol)
   Genes: WP_038083148.1 or WP_038085627.1 or WP_038091686.1 or WP_038091692.1

38. 3-oxoacyl-[acyl-carrier-protein] reductase (n-C18:0), EC 1.1.1.100
   3-Oxooctadecanoyl-[acyl-carrier protein] + H+ + NADPH <=> (R)-3-Hydroxyoctadecanoyl-[acyl-carrier protein] + NADP+  (cytosol)
   Genes: WP_038085027.1 or WP_038085626.1 or WP_038089920.1 or WP_038091689.1 or WP_052036235.1

39. 3-hydroxyacyl-[acyl-carrier-protein] dehydratase (n-C18:0), EC 4.2.1.61
   (R)-3-Hydroxyoctadecanoyl-[acyl-carrier protein] => H2O + Trans-octadec-2-enoyl-[acyl-carrier protein]  (cytosol)
   Genes: WP_038083151.1 or WP_038090881.1

40. Enoyl-[acyl-carrier-protein] reductase (NADH) (n-C18:0), EC 1.3.1.9
   H+ + NADH + Trans-octadec-2-enoyl-[acyl-carrier protein] => NAD+ + Octadecanoyl-ACP (n-C18:0ACP)  (cytosol)

41. Acyl-[acyl-carrier-protein] synthetase  (n-C14:1), EC 6.2.1.20
   Acyl carrier protein + ATP + Tetradecenoate (n-C14:1) => AMP + Diphosphate + Cis-tetradec-7-enoyl-[acyl-carrier protein] (n-C14:1)  (cytosol)
   Genes: WP_038085543.1

42. Acyl-[acyl-carrier-protein] synthetase  (n-C16:0), EC 6.2.1.20
   Acyl carrier protein + ATP + Hexadecanoate (n-C16:0) => AMP + Palmitoyl-ACP (n-C16:0ACP) + Diphosphate  (cytosol)
   Genes: WP_038085543.1

43. Acyl-[acyl-carrier-protein] synthetase  (n-C16:1)
   Acyl carrier protein + ATP + Hexadecenoate (n-C16:1) => AMP + Cis-hexadec-9-enoyl-[acyl-carrier protein] (n-C16:1) + Diphosphate  (cytosol)
   Genes: WP_038085543.1

44. Acyl-[acyl-carrier-protein] synthetase  (n-C18:1)
   Acyl carrier protein + ATP + Octadecenoate (n-C18:1) => AMP + Cis-octadec-11-enoyl-[acyl-carrier protein] (n-C18:1) + Diphosphate  (cytosol)
   Genes: WP_038085543.1

45. Acyl-[acyl-carrier-protein] synthetase  (n-C18:0), EC 6.2.1.20
   Acyl carrier protein + ATP + Octadecanoate (n-C18:0) => AMP + Octadecanoyl-ACP (n-C18:0ACP) + Diphosphate  (cytosol)
   Genes: WP_038085543.1

46. Acyl-[acyl-carrier-protein] synthetase  (n-C12:0), EC 6.2.1.
   Acyl carrier protein + ATP + Dodecanoate (n-C12:0) => AMP + Dodecanoyl-ACP (n-C12:0ACP) + Diphosphate  (cytosol)
   Genes: WP_038085543.1

47. 3-oxoacyl-[acyl-carrier-protein] synthase (n-C14:0), EC 2.3.1.86
   Dodecanoyl-ACP (n-C12:0ACP) + H+ + Malonyl-[acyl-carrier protein] => 3-Oxotetradecanoyl-[acyl-carrier protein] + Acyl carrier protein + CO2  (cytosol)
   Genes: WP_038083148.1 or WP_038085627.1 or WP_038091686.1 or WP_038091692.1

48. 3-oxoacyl-[acyl-carrier-protein] reductase (n-C14:0), EC 2.3.1.86
   3-Oxotetradecanoyl-[acyl-carrier protein] + H+ + NADPH <=> (R)-3-Hydroxytetradecanoyl-[acyl-carrier protein] + NADP+  (cytosol)
   Genes: WP_038085027.1 or WP_038085626.1 or WP_038089920.1 or WP_038091689.1 or WP_052036235.1

49. 3-hydroxyacyl-[acyl-carrier-protein] dehydratase (n-C14:0), EC 4.2.1.59
   (R)-3-Hydroxytetradecanoyl-[acyl-carrier protein] => H2O + Trans-Tetradec-2-enoyl-[acyl-carrier protein]  (cytosol)
   Genes: WP_038083151.1 or WP_038090881.1

50. Enoyl-[acyl-carrier-protein] reductase (NADPH) (n-C14:0), EC 2.3.1.86
   H+ + NADPH + Trans-Tetradec-2-enoyl-[acyl-carrier protein] => Myristoyl-ACP (n-C14:0ACP) + NADP+  (cytosol)

51. Acyl-[acyl-carrier-protein] synthetase  (n-C10:0), EC 6.2.1.20
   Acyl carrier protein + ATP + Decanoate (n-C10:0) => AMP + Decanoyl-ACP (n-C10:0ACP) + Diphosphate  (cytosol)
   Genes: WP_038085543.1

52. 3-oxoacyl-[acyl-carrier-protein] synthase (n-C12:0), EC 2.3.1.86
   Decanoyl-ACP (n-C10:0ACP) + H+ + Malonyl-[acyl-carrier protein] => 3-Oxododecanoyl-[acyl-carrier protein] + Acyl carrier protein + CO2  (cytosol)
   Genes: WP_038083148.1 or WP_038085627.1 or WP_038091686.1 or WP_038091692.1

53. 3-oxoacyl-[acyl-carrier-protein] reductase (n-C12:0), EC 2.3.1.86
   3-Oxododecanoyl-[acyl-carrier protein] + H+ + NADPH <=> (R)-3-Hydroxydodecanoyl-[acyl-carrier protein] + NADP+  (cytosol)
   Genes: WP_038085027.1 or WP_038085626.1 or WP_038089920.1 or WP_038091689.1 or WP_052036235.1

54. 3-hydroxyacyl-[acyl-carrier-protein] dehydratase (n-C12:0), EC 4.2.1.59
   (R)-3-Hydroxydodecanoyl-[acyl-carrier protein] => H2O + Trans-Dodec-2-enoyl-[acyl-carrier protein]  (cytosol)
   Genes: WP_038083151.1 or WP_038090881.1

55. Enoyl-[acyl-carrier-protein] reductase (NADH) (n-C12:0), EC 2.3.1.-
   H+ + NADH + Trans-Dodec-2-enoyl-[acyl-carrier protein] => Dodecanoyl-ACP (n-C12:0ACP) + NAD+  (cytosol)

56. Acyl-[acyl-carrier-protein] synthetase  (n-C8:0), EC 6.2.1.
   Acyl carrier protein + ATP + Octanoate (n-C8:0) => AMP + Octanoyl-ACP (n-C8:0ACP) + Diphosphate  (cytosol)
   Genes: WP_038085543.1

57. D-alanine-D-alanine ligase (reversible), EC 6.3.2.4
   2 D-Alanine + ATP <=> ADP + D-Alanyl-D-alanine + H+ + Phosphate  (cytosol)
   Genes: WP_038083402.1

58. UDP-N-acetylmuramoyl-L-alanyl-D-glutamyl-meso-2,6-diaminopimeloyl-D-alanyl-D-alanine synthetase, EC 6.3.2.10
   D-Alanyl-D-alanine + ATP + UDP-N-acetylmuramoyl-L-alanyl-D-gamma-glutamyl-meso-2,6-diaminopimelate => ADP + H+ + Phosphate + UDP-N-acetylmuramoyl-L-alanyl-D-glutamyl-meso-2,6-diaminopimeloyl-D-alanyl-D-alanine  (cytosol)
   Genes: WP_038087859.1

59. Phospho-N-acetylmuramoyl-pentapeptide-transferase (meso-2,6-diaminopimelate), EC 2.7.8.13
   Undecaprenyl phosphate + UDP-N-acetylmuramoyl-L-alanyl-D-glutamyl-meso-2,6-diaminopimeloyl-D-alanyl-D-alanine => Undecaprenyl-diphospho-N-acetylmuramoyl-L-alanyl-D-glutamyl-meso-2,6-diaminopimeloyl-D-alanyl-D-alanine + UMP  (cytosol)
   Genes: WP_038087856.1

60. UDP-N-acetylglucosamine-N-acetylmuramyl-(pentapeptide)pyrophosphoryl-undecaprenol N-acetylglucosamine transferase, EC 2.4.1.227
   UDP-N-acetyl-D-glucosamine + Undecaprenyl-diphospho-N-acetylmuramoyl-L-alanyl-D-glutamyl-meso-2,6-diaminopimeloyl-D-alanyl-D-alanine => H+ + Undecaprenyl-diphospho-N-acetylmuramoyl-(N-acetylglucosamine)-L-ala-D-glu-meso-2,6-diaminopimeloyl-D-ala-D-ala + UDP  (cytosol)
   Genes: WP_038083306.1 or WP_052036663.1

61. PBP substrate translocator
   Undecaprenyl-diphospho-N-acetylmuramoyl-(N-acetylglucosamine)-L-ala-D-glu-meso-2,6-diaminopimeloyl-D-ala-D-ala [cytosol] <=> Undecaprenyl-diphospho-N-acetylmuramoyl-(N-acetylglucosamine)-L-ala-D-glu-meso-2,6-diaminopimeloyl-D-ala-D-ala [extracellular space]
   Genes: WP_038087835.1

62. Murein polymerizing transglycosylase 2 (three linked units)
   Two linked disacharide pentapeptide murein units (uncrosslinked, middle of chain) + Undecaprenyl-diphospho-N-acetylmuramoyl-(N-acetylglucosamine)-L-ala-D-glu-meso-2,6-diaminopimeloyl-D-ala-D-ala => H+ + Three linked disacharide pentapeptide murein units (uncrosslinked, middle of chain) + Undecaprenyl diphosphate  (extracellular space)
   Genes: WP_052036668.1

63. Murein crosslinking transpeptidase 1A:(A2pm->D-ala) (periplasm)
   Three linked disacharide pentapeptide murein units (uncrosslinked, middle of chain) => 2 D-Alanine + Three disacharide linked murein units (pentapeptide crosslinked tetrapeptide (A2pm->D-ala) tetrapeptide corsslinked tetrapeptide (A2pm->D-ala)) (middle of chain)  (extracellular space)
   Genes: WP_052036668.1

64. Murein D,D-carboxypeptidase (murein5px4px4p) (periplasm), EC 3.4.16.4
   H2O + Three disacharide linked murein units (pentapeptide crosslinked tetrapeptide (A2pm->D-ala) tetrapeptide corsslinked tetrapeptide (A2pm->D-ala)) (middle of chain) => D-Alanine + Three disacharide linked murein units (tetrapeptide crosslinked tetrapeptide (A2pm->D-ala) & tetrapeptide corsslinked tetrapeptide (A2pm->D-ala)) (middle of chain)  (extracellular space)
   Genes: WP_052036433.1

65. Undecaprenyl-diphosphatase (periplasm)
   H2O + Undecaprenyl diphosphate => H+ + Phosphate + Undecaprenyl phosphate  (extracellular space)
   Genes: WP_038085526.1

66. Murein polymerizing transglycosylase
   2 Undecaprenyl-diphospho-N-acetylmuramoyl-(N-acetylglucosamine)-L-ala-D-glu-meso-2,6-diaminopimeloyl-D-ala-D-ala => 2 H+ + Two linked disacharide pentapeptide murein units (uncrosslinked, middle of chain) + 2 Undecaprenyl diphosphate  (extracellular space)
   Genes: WP_052036668.1

67. Murein crosslinking transpeptidase 1A:(A2pm->D-ala) (periplasm)
   Two linked disacharide pentapeptide murein units (uncrosslinked, middle of chain) => D-Alanine + Two disacharide linked murein units, pentapeptide crosslinked tetrapeptide (A2pm->D-ala) (middle of chain)  (extracellular space)
   Genes: WP_052036668.1

68. Murein D,D-carboxypeptidase (murein5px4p) (periplasm), EC 3.4.16.4
   H2O + Two disacharide linked murein units, pentapeptide crosslinked tetrapeptide (A2pm->D-ala) (middle of chain) => D-Alanine + Two disacharide linked murein units, tetrapeptide corsslinked tetrapeptide (A2pm->D-ala) (middle of chain)  (extracellular space)
   Genes: WP_052036433.1

69. Murein crosslinking transpeptidase 1B:(A2pm->A2pm) (periplasm)
   Two linked disacharide pentapeptide murein units (uncrosslinked, middle of chain) => D-Alanyl-D-alanine + Two disacharide linked murein units, pentapeptide corsslinked tripeptide (A2pm->A2pm) (middle of chain)  (extracellular space)
   Genes: WP_052036668.1

70. Murein D,D-carboxypeptidase (murein5p5p) (periplasm), EC 3.4.16.4
   H2O + Two linked disacharide pentapeptide murein units (uncrosslinked, middle of chain) => D-Alanine + Two linked disacharide pentapeptide and tetrapeptide murein units (uncrosslinked, middle of chain)  (extracellular space)
   Genes: WP_052036433.1

71. Murein D,D-carboxypeptidase (murein5p4p) (periplasm), EC 3.4.16.4
   H2O + Two linked disacharide pentapeptide and tetrapeptide murein units (uncrosslinked, middle of chain) => D-Alanine + Two linked disacharide tetrapeptide murein units (uncrosslinked, middle of chain)  (extracellular space)
   Genes: WP_052036433.1

72. Fatty-acid-CoA ligase (decanoate transport via vectoral Co-A coupling)
   ATP [cytosol] + CoA [cytosol] + Decanoate (n-C10:0) [periplasm] + H+ [periplasm] => AMP [cytosol] + Decanoyl-CoA (n-C10:0CoA) [cytosol] + H+ [cytosol] + Diphosphate [cytosol]
   Genes: WP_038089204.1 or WP_081857047.1

73. Fatty-acid-CoA thioesterase (decanoate), EC 3.1.2.2
   Decanoyl-CoA (n-C10:0CoA) + H2O => CoA + Decanoate (n-C10:0) + H+  (cytosol)

74. Fatty-acid-CoA ligase (dodecanoate transport via vectoral Co-A coupling)
   ATP [cytosol] + CoA [cytosol] + Dodecanoate (n-C12:0) [periplasm] + H+ [periplasm] => AMP [cytosol] + Dodecanoyl-CoA (n-C12:0CoA) [cytosol] + H+ [cytosol] + Diphosphate [cytosol]
   Genes: WP_038089204.1 or WP_081857047.1

75. Fatty-acid-CoA thioesterase (dodecanoate), EC 3.1.2.2
   Dodecanoyl-CoA (n-C12:0CoA) + H2O => CoA + Dodecanoate (n-C12:0) + H+  (cytosol)

76. Fatty-acid-CoA ligase (tetradecanoate transport via vectoral Co-A coupling)
   ATP [cytosol] + CoA [cytosol] + H+ [periplasm] + Tetradecanoate (n-C14:0) [periplasm] => AMP [cytosol] + H+ [cytosol] + Diphosphate [cytosol] + Tetradecanoyl-CoA (n-C14:0CoA) [cytosol]
   Genes: WP_038089204.1 or WP_081857047.1

77. Fatty-acid-CoA thioesterase (tetradecanoate), EC 3.1.2.2
   H2O + Tetradecanoyl-CoA (n-C14:0CoA) => CoA + H+ + Tetradecanoate (n-C14:0)  (cytosol)
   Genes: WP_038085927.1

78. Fatty-acid-CoA ligase (tetradecenoate transport via vectoral Co-A coupling)
   ATP [cytosol] + CoA [cytosol] + H+ [periplasm] + Tetradecenoate (n-C14:1) [periplasm] => AMP [cytosol] + H+ [cytosol] + Diphosphate [cytosol] + Tetradecenoyl-CoA (n-C14:1CoA) [cytosol]
   Genes: WP_038089204.1 or WP_081857047.1

79. Fatty-acid-CoA thioesterase (tetradecenoate)
   H2O + Tetradecenoyl-CoA (n-C14:1CoA) => CoA + H+ + Tetradecenoate (n-C14:1)  (cytosol)

80. Fatty-acid-CoA ligase (hexadecanoate transport via vectoral Co-A coupling)
   ATP [cytosol] + CoA [cytosol] + H+ [periplasm] + Hexadecanoate (n-C16:0) [periplasm] => AMP [cytosol] + H+ [cytosol] + Palmitoyl-CoA (n-C16:0CoA) [cytosol] + Diphosphate [cytosol]
   Genes: WP_038089204.1 or WP_081857047.1

81. Fatty-acid-CoA thioesterase (hexadecanoate), EC 3.1.2.22
   H2O + Palmitoyl-CoA (n-C16:0CoA) => CoA + H+ + Hexadecanoate (n-C16:0)  (cytosol)
   Genes: WP_038085927.1

82. Fatty-acid-CoA ligase (hexadecenoate transport via vectoral Co-A coupling)
   ATP [cytosol] + CoA [cytosol] + H+ [periplasm] + Hexadecenoate (n-C16:1) [periplasm] => AMP [cytosol] + H+ [cytosol] + Hexadecenoyl-CoA (n-C16:1CoA) [cytosol] + Diphosphate [cytosol]
   Genes: WP_038089204.1 or WP_081857047.1

83. Fatty-acid-CoA thioesterase (hexadecenoate)
   H2O + Hexadecenoyl-CoA (n-C16:1CoA) => CoA + H+ + Hexadecenoate (n-C16:1)  (cytosol)
   Genes: WP_038085927.1

84. Fatty-acid-CoA ligase (octadecanoate transport via vectoral Co-A coupling)
   ATP [cytosol] + CoA [cytosol] + H+ [periplasm] + Octadecanoate (n-C18:0) [periplasm] => AMP [cytosol] + H+ [cytosol] + Diphosphate [cytosol] + Stearoyl-CoA (n-C18:0CoA) [cytosol]
   Genes: WP_038089204.1 or WP_081857047.1

85. Fatty-acid-CoA ligase (octadecenoate transport via vectoral Co-A coupling)
   ATP [cytosol] + CoA [cytosol] + H+ [periplasm] + Octadecenoate (n-C18:1) [periplasm] => AMP [cytosol] + H+ [cytosol] + Octadecenoyl-CoA (n-C18:1CoA) [cytosol] + Diphosphate [cytosol]
   Genes: WP_038089204.1 or WP_081857047.1

86. Fatty-acid-CoA thioesterase (octadecenoate)
   H2O + Octadecenoyl-CoA (n-C18:1CoA) => CoA + H+ + Octadecenoate (n-C18:1)  (cytosol)

87. Fatty-acid-CoA ligase (hexanoate transport via vectoral Co-A coupling)
   ATP [cytosol] + CoA [cytosol] + H+ [periplasm] + Hexanoate (n-C6:0) [periplasm] => AMP [cytosol] + H+ [cytosol] + Hexanoyl-CoA (n-C6:0CoA) [cytosol] + Diphosphate [cytosol]
   Genes: WP_038089204.1 or WP_081857047.1

88. Fatty-acid-CoA ligase (octanoate transport via vectoral Co-A coupling)
   ATP [cytosol] + CoA [cytosol] + H+ [periplasm] + Octanoate (n-C8:0) [periplasm] => AMP [cytosol] + H+ [cytosol] + Octanoyl-CoA (n-C8:0CoA) [cytosol] + Diphosphate [cytosol]
   Genes: WP_038089204.1 or WP_081857047.1

89. Fatty-acid-CoA thioesterase (octanoate)
   H2O + Octanoyl-CoA (n-C8:0CoA) => CoA + H+ + Octanoate (n-C8:0)  (cytosol)

90. Glucosamine-1-phosphate N-acetyltransferase, EC 2.3.1.157
   Acetyl-CoA + D-Glucosamine 1-phosphate => N-Acetyl-D-glucosamine 1-phosphate + CoA + H+  (cytosol)
   Genes: WP_038088295.1 or WP_038091168.1

91. UDP-N-acetylglucosamine diphosphorylase, EC 2.7.7.23
   N-Acetyl-D-glucosamine 1-phosphate + H+ + UTP => Diphosphate + UDP-N-acetyl-D-glucosamine  (cytosol)
   Genes: WP_038088295.1 or WP_038091168.1

92. UDP-N-acetylglucosamine 1-carboxyvinyltransferase, EC 2.5.1.7
   Phosphoenolpyruvate + UDP-N-acetyl-D-glucosamine => Phosphate + UDP-N-acetyl-3-O-(1-carboxyvinyl)-D-glucosamine  (cytosol)
   Genes: WP_038087434.1 or WP_038087844.1 or WP_038091927.1

93. UDP-N-acetylenolpyruvoylglucosamine reductase, EC 1.3.1.98
   H+ + NADPH + UDP-N-acetyl-3-O-(1-carboxyvinyl)-D-glucosamine => NADP+ + UDP-N-acetylmuramate  (cytosol)
   Genes: WP_038087846.1

94. UDP-N-acetylmuramoyl-L-alanine synthetase, EC 6.3.2.8
   L-Alanine + ATP + UDP-N-acetylmuramate => ADP + H+ + Phosphate + UDP-N-acetylmuramoyl-L-alanine  (cytosol)
   Genes: WP_038087227.1

95. UDP-N-acetylmuramoyl-L-alanyl-D-glutamate synthetase, EC 6.3.2.9
   ATP + D-Glutamate + UDP-N-acetylmuramoyl-L-alanine => ADP + H+ + Phosphate + UDP-N-acetylmuramoyl-L-alanyl-D-glutamate  (cytosol)
   Genes: WP_038087853.1

96. UDP-N-acetylmuramoyl-L-alanyl-D-glutamyl-meso-2,6-diaminopimelate synthetase, EC 6.3.2.13
   Meso-2,6-Diaminoheptanedioate + ATP + UDP-N-acetylmuramoyl-L-alanyl-D-glutamate => ADP + H+ + Phosphate + UDP-N-acetylmuramoyl-L-alanyl-D-gamma-glutamyl-meso-2,6-diaminopimelate  (cytosol)
   Genes: WP_038087863.1 or WP_038090684.1

97. UTP-glucose-1-phosphate uridylyltransferase (irreversible), EC 2.7.7.9
   D-Glucose 1-phosphate + H+ + UTP => Diphosphate + UDPglucose  (cytosol)
   Genes: WP_038085967.1 or WP_081857090.1

98. UDPglucose 6-dehydrogenase, EC 1.1.1.22
   H2O + 2 NAD+ + UDPglucose => 3 H+ + 2 NADH + UDP-D-glucuronate  (cytosol)
   Genes: WP_038087241.1 or WP_038094370.1

99. Glutamine-fructose-6-phosphate transaminase, EC 2.6.1.16
   D-Fructose 6-phosphate + L-Glutamine => D-Glucosamine 6-phosphate + L-Glutamate  (cytosol)
   Genes: WP_038085693.1

100. Phosphoglucosamine mutase, EC 5.4.2.10
   D-Glucosamine 1-phosphate <=> D-Glucosamine 6-phosphate  (cytosol)
   Genes: WP_038085691.1

101. Glutamate racemase, EC 5.1.1.3
   D-Glutamate <=> L-Glutamate  (cytosol)
   Genes: WP_038083124.1

102. Mannose-1-phosphate guanylyltransferase (GDP), EC 2.7.7.22
   GDP + H+ + D-Mannose 1-phosphate => GDP-D-mannose + Phosphate  (cytosol)
   Genes: WP_038089714.1

103. GDP-mannose mannosyl hydrolase
   GDP-D-mannose + H2O => GDP + H+ + D-Mannose  (cytosol)

104. Murein D,D-carboxypeptidase (murein5p3p) (periplasm), EC 3.4.16.4
   H2O + Two linked disacharide pentapeptide and tripeptide murein units (uncrosslinked, middle of chain) => D-Alanine + Two linked disacharide tetrapeptide and tripeptide murein units (uncrosslinked, middle of chain)  (extracellular space)
   Genes: WP_052036433.1

105. Undecaprenyl-diphosphatase
   H2O + Undecaprenyl diphosphate => H+ + Phosphate + Undecaprenyl phosphate  (cytosol)
   Genes: WP_038085526.1 or WP_038094042.1 or WP_052036539.1